# Cobalamin transport and metabolism - Flavobacterium enshiense
KEGG pathway feh04980
Organism: Flavobacterium enshiense (Prokaryotes > Bacteria > Bacteroidota > Flavobacterium)
The steps and any description are KEGG's general ones. This genome's genes are matched to them by orthology.
Class: Organismal Systems > Digestive system

## Interactions and regulation (reference wiring, genes placed by orthology)
* LZF87_07295 [MMAB] activates Cob(II)alamin by binding.
* Cobamide coenzyme activates scpA/LZF87_07090 [MUT].
* Cobamide coenzyme binds meaB.
* meaB binds scpA/LZF87_07090 [MUT].

## Genes
* LZF87_07295: cob(I)yrinic acid a,c-diamide adenosyltransferase [K00798; EC 2.5.1.17]
* meaB (LZF87_07220): methylmalonyl Co-A mutase-associated GTPase MeaB [K07588; EC 3.6.5.-]
* scpA (LZF87_07085): methylmalonyl-CoA mutase [K01847; EC 5.4.99.2]
* LZF87_07090: methylmalonyl-CoA mutase subunit beta [K01847; EC 5.4.99.2]
* metH (LZF87_05490): methionine synthase [K00548; EC 2.1.1.13]
